Organism: Duffyella gerundensis. Proteins placed by automatic annotation (unreviewed entries).

Sub-pathway: pyridoxal 5'-phosphate from pyridoxal
Step 1 of 1: pyridoxal kinase (EC 2.7.1.35). Genes: pdxY (EM595_1712, A0A0U5L003)
  pyridoxal + ATP = pyridoxal 5'-phosphate + ADP + H(+) [RHEA:10224]

Sub-pathway: pyridoxal 5'-phosphate from pyridoxine 5'-phosphate
Step 1 of 1: pyridoxal 5'-phosphate synthase (EC 1.4.3.5). Genes: pdxH (EM595_1710, A0A0U5L3M9)
  pyridoxine 5'-phosphate + O2 = pyridoxal 5'-phosphate + H2O2 [RHEA:15149]
  pyridoxamine 5'-phosphate + O2 + H2O = pyridoxal 5'-phosphate + H2O2 + NH4(+) [RHEA:15817]

Pathway: pyridoxal 5'-phosphate salvage (cofactor metabolism) in Duffyella gerundensis.
